Pathway: Cellular senescence - Sylvia atricapilla (blackcap)
KEGG pathway sati04218
Organism: Sylvia atricapilla (blackcap) (Eukaryotes > Animals > Birds > Passeriformes)
The steps and any description are KEGG's general ones. This genome's genes are matched to them by orthology.
Only part of this genome's gene assignments is listed here.
Class: Cellular Processes > Cell growth and death

Cellular senescence is a state of irreversible cellular arrest and can be triggered by a number of factors, such as telomere shortening, oncogene activation, irradiation, DNA damage and oxidative stress. It is characterized by enlarged flattened morphology, senescence-associated beta-galactosidase (SA-b-gal) activity, secretion of inflammatory cytokines, growth factors and matrix metalloproteinases, as part of the senescence-associated secretory phenotype (SASP). Cellular senescence is functionally associated with many biological processes including aging, tumor suppression, placental biology, embryonic development, and wound healing.

Interactions and regulation (reference wiring, genes placed by orthology)
* TGFB2/TGFB3 activates TGFBR1/TGFBR2/136363674 [TGFBR2].
* TGFBR1/TGFBR2/136363674 [TGFBR2] activates SMAD2/SMAD3/136373267 [SMAD2].
* SMAD2/SMAD3/136373267 [SMAD2] induces expression of CDKN2B/136374476 [CDKN2B].
* CDKN2B/136374476 [CDKN2B] inhibits the complex of CDK4/CDK6 + CCND1/CCND2/CCND3.
* The complex of CDK4/CDK6 + CCND1/CCND2/CCND3 inhibits RB1/RBL1/RBL2 by phosphorylation.
* RB1/RBL1/RBL2 inhibits E2F1 group (E2F1, E2F2, E2F3, E2F4, E2F5).
* E2F1 group induces expression of MYBL2 and FOXM1.
* MYBL2 binds LIN9 group (LIN9, LIN52, LIN54, RBBP4).
* FOXM1 binds LIN9 group.
* CDK4/CDK6 binds CCND1/CCND2/CCND3.
* PIK3CA group (PIK3CA, PIK3CB, PIK3CD, PIK3R3, PIK3R2, PIK3R1) indirectly inhibits FOXO1/FOXO3.
* FOXO1/FOXO3 binds SMAD2/SMAD3/136373267 [SMAD2].
* SIRT1 inhibits FOXO3.
* FOXO3 induces expression of CDKN1A.
* CDKN1A inhibits CCNA2/CCNA1, CCNE1/CCNE2 and the complex of CDK4/CDK6 + CCND1/CCND2/CCND3.
* The complex of CDK4/CDK6 + CCND1/CCND2/CCND3 inhibits RB1/RBL1/RBL2 by phosphorylation.
* CCNE1/CCNE2 inhibits RB1/RBL1/RBL2 by phosphorylation.
* CCNA2/CCNA1 activates MYBL2 by phosphorylation.
* PTEN inhibits Phosphatidylinositol-3,4,5-trisphosphate.
* Phosphatidylinositol-3,4,5-trisphosphate activates AKT3/AKT1/136374919 [AKT].
* AKT3/AKT1/136374919 [AKT] inhibits FOXO3 and TSC1/TSC2 by phosphorylation.
* TSC1/TSC2 inhibits RHEB.
* RHEB activates MTOR.
* The complex of SMAD2/SMAD3/136373267 [SMAD2] + FOXO1/FOXO3 induces expression of CDKN1A.
* CDKN1A inhibits CCNE1/CCNE2.
* CCNE1/CCNE2 inhibits RB1/RBL1/RBL2 by phosphorylation.
* KRAS group (KRAS, NRAS, RRAS2, MRAS, HRAS) activates PIK3CA group, RASSF5 and RAF1.
* KRAS group activates Hydroxyl radical/Hydrogen peroxide.
* PIK3CA group activates Phosphatidylinositol-3,4,5-trisphosphate.
* RASSF5 activates HIPK2 group (HIPK2, HIPK3, HIPK4, HIPK1) and PPP1CB/PPP1CA/PPP1CC.
* PPP1CB/PPP1CA/PPP1CC activates RB1/RBL1/RBL2 by dephosphorylation.
* RAF1 activates MAP2K1/MAP2K2 by phosphorylation.
* MAP2K1/MAP2K2 activates MAPK1 by phosphorylation.
* MAPK1 activates ETS1 and MAPK11 group (MAPK11, MAPK12, MAPK13, MAPK14) by phosphorylation.
* Hydroxyl radical/Hydrogen peroxide activates MAP2K3/MAP2K6.
* MAP2K3/MAP2K6 activates MAPK11 group by phosphorylation.
* The complex of RASSF5 + BTRC/FBXW11 inhibits MDM2.
* The complex of MRE11 + RAD50 + NBN binds RAD50.
* The complex of MRE11 + RAD50 + NBN activates ATM by phosphorylation.
* ATM inhibits SQSTM1.
* ATM activates CHEK2 by phosphorylation.
* SQSTM1 inhibits GATA4.
* GATA4 induces expression of TRAF3IP2.
* TRAF3IP2 indirectly activates NFKB1.
* The complex of RAD9A/RAD9B + RAD1 + HUS1 binds RAD1.
* The complex of RAD9A/RAD9B + RAD1 + HUS1 activates ATR by phosphorylation.
* ATR activates CHEK1 by phosphorylation.
* ATR inhibits SQSTM1.
* CHEK1 inhibits CDC25A by phosphorylation.
* CDC25A activates the complex of CDK1 + CCNB2/CCNB3, CCNE1/CCNE2 and the complex of CDK4/CDK6 + CCND1/CCND2/CCND3.
* CCNE1/CCNE2 inhibits RB1/RBL1/RBL2 by phosphorylation.
* The complex of CDK4/CDK6 + CCND1/CCND2/CCND3 inhibits RB1/RBL1/RBL2 by phosphorylation.
* GADD45A/GADD45G inhibits the complex of CDK1 + CCNB2/CCNB3.
* CDK1 binds CCNB2/CCNB3.
* Sirolimus inhibits MTOR.
* MTOR inhibits EIF4EBP1 by phosphorylation.
* MAPKAPK2 inhibits ZFP36L2/ZFP36L1 by phosphorylation.
* Calcium cation activates CALM2 group (CALM2, CALM1, CALML4, 136361996 [CALM]) and CAPN11/CAPN2.
* CALM2 group activates PPP3CA group (PPP3CA, PPP3CB, PPP3CC, PPP3R1).
* PPP3CA group activates NFATC1/NFATC2/NFATC3 by dephosphorylation.
* SLC25A6 group (SLC25A6, SLC25A5, 136360000 [SLC25A4S], 136360002 [SLC25A4S]) binds the complex of SLC25A6 group + VDAC1/VDAC2/VDAC3 + PPID.

Genes
* PIK3CA (136365371): phosphatidylinositol 4,5-bisphosphate 3-kinase catalytic subunit alpha isoform [K00922; EC 2.7.1.153]
* PIK3CB (136365496): phosphatidylinositol 4,5-bisphosphate 3-kinase catalytic subunit beta isoform [K00922; EC 2.7.1.153]
* PIK3CD (136370868): phosphatidylinositol 4,5-bisphosphate 3-kinase catalytic subunit delta isoform isoform X1 [K00922; EC 2.7.1.153]
* PTEN (136364387): phosphatidylinositol 3,4,5-trisphosphate 3-phosphatase and dual-specificity protein phosphatase PTEN isoform X1 [K01110; EC 3.1.3.16, 3.1.3.48, 3.1.3.67]
* CAPN11 (136359389): calpain-11 [K01367; EC 3.4.22.52]
* CDK1 (136364346): cyclin-dependent kinase 1 [K02087; EC 2.7.11.22, 2.7.11.23]
* CDK4 (136372859): cyclin-dependent kinase 4 [K02089; EC 2.7.11.22]
* CDK6 (136360220): cyclin-dependent kinase 6 [K02091; EC 2.7.11.22]
* CALM2 (136359430): calmodulin [K02183]
* 136361996: calmodulin [K02183]
* CALM1 (136362942): calmodulin [K02183]
* CALML4 (136366764): calmodulin [K02183]
* CHEK1 (136370965): serine/threonine-protein kinase CHEK1 [K02216; EC 2.7.11.1]
* NFKB1 (136360541): nuclear factor NF-kappa-B p105 subunit [K02580]
* PIK3R3 (136364853): phosphatidylinositol 3-kinase regulatory subunit gamma [K02649]
* PIK3R2 (136371928): phosphatidylinositol 3-kinase regulatory subunit beta isoform X1 [K02649]
* PIK3R1 (136374658): phosphatidylinositol 3-kinase regulatory subunit alpha isoform X1 [K02649]
* ETS1 (136371033): C-ets-1 [K02678]
* RAD1 (136374313): cell cycle checkpoint protein [K02830; EC 3.1.11.2]
* HRAS (136362475): GTPase HRas [K02833]
* BTRC (136364083): F-box and WD-40 domain protein 1/11 [K03362]
* FBXW11 (136367336): F-box and WD-40 domain protein 1/11 [K03362]
* CAPN2 (136359542): calpain-2 catalytic subunit [K03853; EC 3.4.22.53]
* PPP3CA (136360548): serine/threonine-protein phosphatase 2B catalytic subunit [K04348; EC 3.1.3.16]
* PPP3CB (136364251): serine/threonine-protein phosphatase 2B catalytic subunit [K04348; EC 3.1.3.16]
* PPP3CC (136372628): serine/threonine-protein phosphatase 2B catalytic subunit [K04348; EC 3.1.3.16]
* RAF1 (136366092): RAF proto-oncogene serine/threonine-protein kinase isoform X1 [K04366; EC 2.7.11.1]
* MAP2K1 (136366905): dual specificity mitogen-activated protein kinase kinase 1 [K04368; EC 2.7.12.2]
* MAP2K2 (136371752): dual specificity mitogen-activated protein kinase kinase 2 [K04369; EC 2.7.12.2]
* MAPK1 (136368917): mitogen-activated protein kinase 1 [K04371; EC 2.7.11.24]
* MYC (136371780): Myc proto-oncogene protein [K04377]
* TGFBR2 (136361952): TGF-beta receptor type-2 [K04388; EC 2.7.11.30]
* 136363674: TGF-beta receptor type-2 [K04388; EC 2.7.11.30]
* GADD45A (136365059): growth arrest and DNA-damage-inducible protein [K04402]
* GADD45G (136373535): growth arrest and DNA-damage-inducible protein [K04402]
* MAP2K3 (136367943): mitogen-activated protein kinase kinase 3 [K04432; EC 2.7.12.2]
* MAP2K6 (136369469): mitogen-activated protein kinase kinase 6 [K04433; EC 2.7.12.2]
* MAPK11 (136360983): p38 MAP kinase [K04441; EC 2.7.11.24]
* MAPK12 (136361257): p38 MAP kinase [K04441; EC 2.7.11.24]
* MAPK13 (136371636): p38 MAP kinase [K04441; EC 2.7.11.24]
* MAPK14 (136371637): p38 MAP kinase [K04441; EC 2.7.11.24]
* MAPKAPK2 (136371735): mitogen-activated protein kinase-activated protein kinase 2 [K04443; EC 2.7.11.1]
* NFATC1 (136364080): nuclear factor of activated T-cells, cytoplasmic 1 [K04446]
* AKT3 (136359382): RAC-gamma serine/threonine-protein kinase [K04456; EC 2.7.11.1]
* AKT1 (136362823): RAC-alpha serine/threonine-protein kinase isoform X1 [K04456; EC 2.7.11.1]
* 136374919: RAC serine/threonine-protein kinase [K04456; EC 2.7.11.1]
* 136373267: mothers against decapentaplegic homolog 2 [K04500]
* SMAD2 (136374024): mothers against decapentaplegic homolog 2 [K04500]
* CCND1 (136362158): G1/S-specific cyclin-D1 [K04503]
* TGFBR1 (136363940): TGF-beta receptor type-1 [K04674; EC 2.7.11.30]
* RBL1 (136368352): retinoblastoma-like protein 1 [K04681]
* E2F4 (136366534): transcription factor E2F4/5 [K04682]
* E2F5 (136369812): transcription factor E2F4/5 [K04682]
* CDKN2B (136373655): cyclin-dependent kinase inhibitor 2B [K04685]
* 136374476: cyclin-dependent kinase inhibitor 2B [K04685]
* ATM (136357597): serine-protein kinase ATM [K04728; EC 2.7.11.1]
* CACNA1D (136365985): voltage-dependent calcium channel L type alpha-1D [K04851]
* ITPR1 (136366227): inositol 1,4,5-trisphosphate-gated calcium channel ITPR1 isoform X1 [K04958]
* ITPR2 (136361621): inositol 1,4,5-triphosphate receptor type 2 [K04959]
* ITPR3 (136371582): inositol 1,4,5-triphosphate receptor type 3 [K04960]
* TRPV4 (136368981): transient receptor potential cation channel subfamily V member 4 [K04973]
* TRPM7 (136367035): transient receptor potential cation channel subfamily M member 7 [K04982; EC 2.7.11.1]
* IL6 (136360955): interleukin 6 [K05405]
* VDAC1 (136367425): voltage-dependent anion channel protein 1 [K05862]
* SLC25A6 (136357904): solute carrier family 25 (mitochondrial adenine nucleotide translocator), member 4/5/6/31 [K05863]
* 136360000: solute carrier family 25 (mitochondrial adenine nucleotide translocator), member 4/5/6/31 [K05863]
* 136360002: solute carrier family 25 (mitochondrial adenine nucleotide translocator), member 4/5/6/31 [K05863]
* SLC25A5 (136374112): solute carrier family 25 (mitochondrial adenine nucleotide translocator), member 4/5/6/31 [K05863]
* PPID (136360423): peptidyl-prolyl isomerase D [K05864; EC 5.2.1.8]
* PPP3R1 (136359655): serine/threonine-protein phosphatase 2B regulatory subunit [K06268]
* PPP1CB (136359432): serine/threonine-protein phosphatase PP1 catalytic subunit [K06269; EC 3.1.3.16]
* PPP1CA (136362104): serine/threonine-protein phosphatase PP1 catalytic subunit [K06269; EC 3.1.3.16]
* PPP1CC (136369033): serine/threonine-protein phosphatase PP1 catalytic subunit [K06269; EC 3.1.3.16]
* RB1 (136357741): retinoblastoma-associated protein [K06618]
* E2F3 (136364203): transcription factor E2F3 [K06620]
* CDKN1A (136371493): cyclin-dependent kinase inhibitor 1A [K06625]
* CCNE1 (136366680): G1/S-specific cyclin-E1 [K06626]
* CCNE2 (136370301): G1/S-specific cyclin-E1 [K06626]
* CCNA2 (136360719): cyclin-A [K06627]
* CCNA1 (136374223): cyclin-A [K06627]
* ATR (136365672): serine/threonine-protein kinase ATR [K06640; EC 2.7.11.1]
* CHEK2 (136368967): serine/threonine-protein kinase CHEK2 [K06641; EC 2.7.11.1]
* MDM2 (136361326): E3 ubiquitin-protein ligase Mdm2 [K06643; EC 2.3.2.27]
* CDC25A (136357759): M-phase inducer phosphatase 1 [K06645; EC 3.1.3.48]
* FOXO1 (136357708): forkhead box protein O1 [K07201]
* MTOR (136370769): serine/threonine-protein kinase mTOR [K07203; EC 2.7.11.1]
* EIF4EBP1 (136372450): eukaryotic translation initiation factor 4E binding protein 1 [K07205]
* TSC1 (136369759): hamartin isoform X1 [K07206]
* TSC2 (136368004): tuberin isoform X1 [K07207]
* RHEB (136358259): GTP-binding protein Rheb [K07208]
* KRAS (136361624): GTPase KRas isoform X1 [K07827]
* NRAS (136371498): GTPase NRas [K07828]
* RRAS2 (136362360): ras-related protein R-Ras2 [K07830]
* MRAS (136363636): ras-related protein M-Ras [K07831]
* RASSF5 (136371720): Ras association domain-containing protein 5 [K08015]
* HIPK2 (136361689): homeodomain interacting protein kinase [K08826; EC 2.7.11.1]
* HIPK3 (136362167): homeodomain interacting protein kinase [K08826; EC 2.7.11.1]
* HIPK4 (136370903): homeodomain interacting protein kinase [K08826; EC 2.7.11.1]
* HIPK1 (136371446): homeodomain interacting protein kinase [K08826; EC 2.7.11.1]
* GATA4 (136358684): GATA-binding protein 4 [K09183]
* E2F2 (136371237): transcription factor E2F2 [K09389]
* FOXM1 (136375501): forkhead box protein M [K09406]
* FOXO3 (136358994): forkhead box protein O3 [K09408]
* 136360734: interleukin-8-like [K10030]
* 136360735: interleukin-8-like isoform X1 [K10030]
* IGFBP3 (136363689): insulin-like growth factor-binding protein 3 [K10138]
* CCND2 (136361634): G1/S-specific cyclin-D2 [K10151]
* CCND3 (136371685): G1/S-specific cyclin-D3 [K10152]
* RBBP4 (136371327): histone-binding protein RBBP4 [K10752]
* MRE11 (136375679): double-strand break repair protein MRE11 [K10865]
* RAD50 (136367407): DNA repair protein RAD50 [K10866; EC 3.6.-.-]
* NBN (136369989): nibrin [K10867]
* HUS1 (136363830): HUS1 checkpoint protein [K10903]
* RAD9A (136362103): cell cycle checkpoint control protein RAD9A [K10994; EC 3.1.11.2]
* RAD9B (136369037): cell cycle checkpoint control protein RAD9B [K10995]
* SIRT1 (136364444): NAD-dependent protein deacetylase sirtuin 1 [K11411; EC 2.3.1.286]
* TGFB2 (136359517): transforming growth factor beta-2 [K13376]
* TGFB3 (136362993): transforming growth factor beta-3 [K13377]
* SQSTM1 (136367483): sequestosome-1 isoform X1 [K14381]
* VDAC2 (136364278): voltage-dependent anion channel protein 2 [K15040]
* VDAC3 (136372647): voltage-dependent anion channel protein 3 [K15041]
* RBL2 (136366643): retinoblastoma-like protein 2 [K16332]
* NFATC2 (136368620): nuclear factor of activated T-cells, cytoplasmic 2 [K17332]
* NFATC3 (136366626): nuclear factor of activated T-cells, cytoplasmic 3 [K17333]
* E2F1 (136368376): transcription factor E2F1 [K17454]
* ZFP36L2 (136359459): butyrate response factor [K18753]
* ZFP36L1 (136362644): butyrate response factor [K18753]
* MCU (136364376): calcium uniporter protein, mitochondrial [K20858]
* TRAF3IP2 (136359019): adaptor protein CIKS [K21124]
* MYBL2 (136368390): myb-related protein B [K21769]
* CCNB2 (136367121): G2/mitotic-specific cyclin-B2 [K21770]
* CCNB3 (136370423): G2/mitotic-specific cyclin-B3 [K21771]
* LIN9 (136359565): protein lin-9 [K21773]
* LIN52 (136363034): protein lin-52 [K21775]
* LIN54 (136360684): protein lin-54 [K21776]
* SMAD3 (136366898): mothers against decapentaplegic homolog 3 [K23605]
